Complex: Predicted complex CBLB-GIT2-NCKAP1-PAK3
Organism: Homo sapiens
Complex Portal accession: CPX-26208

Components:
1. PAK3 (Serine/threonine-protein kinase PAK 3, UniProt O75914)
2. CBLB (E3 ubiquitin-protein ligase CBL-B, UniProt Q13191)
3. GIT2 (ARF GTPase-activating protein GIT2, UniProt Q14161)
4. NCKAP1 (Nck-associated protein 1, UniProt Q9Y2A7)

Evidence: machine learning method evidence used in automatic assertion (ECO:0008004)